D-Amino acid metabolism - Methanothrix soehngenii
KEGG pathway mcj00470
Organism: Methanothrix soehngenii (Prokaryotes > Archaea > Methanobacteriota > Methanothrix)
The steps and any description are KEGG's general ones. This genome's genes are matched to them by orthology.
Class: Metabolism > Metabolism of other amino acids

Reactions:
* D-Glutamine => D-Glutamate. D-Glutamine + H2O <=> D-Glutamate + Ammonia (R01579, EC 3.5.1.2). Catalysed by phosphoribosylformylglycinamidine synthase subunit PurQ / glutaminase: purQ (MCON_0208).
* LL-2,6-Diaminoheptanedioate <=> meso-2,6-Diaminoheptanedioate (R02735, EC 5.1.1.7). Catalysed by diaminopimelate epimerase: dapF (MCON_0430).
* meso-2,6-Diaminoheptanedioate => L-Lysine. meso-2,6-Diaminoheptanedioate <=> L-Lysine + CO2 (R00451, EC 4.1.1.20). Catalysed by diaminopimelate decarboxylase: lysA (MCON_1770).

Compounds on the reference map, across all species:
Pyruvate; L-Glutamate; 2-Oxoglutarate; Oxaloacetate; Glycine; L-Alanine; L-Lysine; L-Aspartate; L-Arginine; L-Glutamine; L-Serine; L-Methionine; L-Ornithine; L-Phenylalanine; Acetaldehyde; L-Cysteine; D-Alanine; Putrescine; L-Histidine; L-Proline; Phenylpyruvate; L-Threonine; D-Glutamate; D-Aspartate; 5-Aminopentanoate; 2,5-Dioxopentanoate; D-Ornithine; N-Acetyl-L-glutamate; LL-2,6-Diaminoheptanedioate; meso-2,6-Diaminoheptanedioate; UDP-N-acetylmuramoyl-L-alanyl-D-glutamate; D-Lysine; D-Serine; D-Proline; D-Arginine; D-Cysteine; D-Glutamine; D-Threonine; D-Methionine; D-Alanyl-D-alanine; 5-Amino-2-oxopentanoic acid; Hydroxyproline; 4-Methylthio-2-oxobutanoic acid; Bacitracin; Cadaverine; D-Lombricine; 5-Oxo-D-proline; D-Phenylalanine; N-Phospho-D-lombricine; 6-Amino-2-oxohexanoate; 2-Amino-4-oxopentanoic acid; cis-4-Hydroxy-D-proline; 1-Pyrroline-2-carboxylate; 5-Guanidino-2-oxopentanoate; 5-D-Glutamyl-D-glutamyl-peptide; (2R,4S)-2,4-Diaminopentanoate; O-D-Alanyl-poly(ribitol phosphate); 1-Pyrroline-4-hydroxy-2-carboxylate; D-Alanyl-alanyl-poly(glycerolphosphate); (2R,5S)-2,5-Diaminohexanoate; N-Acetyl-D-phenylalanine; 2-Amino-5-oxohexanoate; Linatine; 2-Oxo-4-hydroxy-5-aminovalerate; Pyrrole-2-carboxylate; D-Histidine; Staphylopine; (2S)-2-Amino-4-{[(1R)-1-carboxy-2-(1H-imidazol-4-yl)ethyl]amino}butanoate; N-Acetyl-D-glutamate

Related pathways:
* Glycolysis / Gluconeogenesis; Citrate cycle (TCA cycle); Alanine, aspartate and glutamate metabolism; Glycine, serine and threonine metabolism; Cysteine and methionine metabolism; Lysine biosynthesis; Lysine degradation; Arginine and proline metabolism; Histidine metabolism; Phenylalanine metabolism; Pyruvate metabolism
